One subsystem of Lactobacillus sp. WiKim39 strain WiKim39 (Tjmoutinho/Lactobacillus), a genome-scale metabolic model of Companilactobacillus allii: 3 reactions and 3 genes.
The model file names no subsystems; reactions are grouped by the subsystem or pathway that their identifiers have in BiGG, VMH, KEGG or MetaCyc, so a group may be only a fragment of its pathway.

reaction | equation | compartment | EC | gene rule | PMID
4-hydroxy-5-phenyltetrahydro-1,3-oxazin-2-one:NAD+ oxidoreductase | NAD + 4-Hydroxy-5-phenyltetrahydro-1,3-oxazin-2-one <=> NADH + H+ + 5-Phenyl-1,3-oxazinane-2,4-dione | cytosol | 1.1.1.1 | 1847728_._3_._peg_._1488 or 1847728_._3_._peg_._2084 or 1847728_._3_._peg_._769 | -
alcophosphamide:NAD+ oxidoreductase | NADH + H+ + Aldophosphamide <=> NAD + Alcophosphamide | cytosol | 1.1.1.1 | 1847728_._3_._peg_._1488 or 1847728_._3_._peg_._2084 or 1847728_._3_._peg_._769 | -
2-phenyl-1,3-propanediol monocarbamate:NAD+ oxidoreductase | NAD + 2-Phenyl-1,3-propanediol monocarbamate <=> NADH + H+ + 3-Carbamoyl-2-phenylpropionaldehyde | cytosol | 1.1.1.1 | 1847728_._3_._peg_._1488 or 1847728_._3_._peg_._2084 or 1847728_._3_._peg_._769 | -

Subsystem: Drug metabolism - cytochrome P450